MapMan bin: Vesicle trafficking > post-Golgi trafficking > vesicle tethering > RAB5-RAB7-dependent pathway > RAB5 plant-specific effector (PUF2)
Species: Digitaria exilis
Database: MapMan bin assignment (PLAZA 5.0)
Identifier: 22.3.4.5.4
Parent bin: Vesicle trafficking > post-Golgi trafficking > vesicle tethering > RAB5-RAB7-dependent pathway

Genes assigned to this bin (2):
- Dexi2A01G0011980
- Dexi2B01G0011270
